Organism: Dethiobacter alkaliphilus AHT 1. Proteins placed by automatic annotation (unreviewed entries).

Sub-pathway: L-homoserine from L-aspartate
Step 1 of 3: aspartate kinase (EC 2.7.2.4). Genes: DealDRAFT_0282 (C0GCS3), DealDRAFT_1421 (C0GG12), DealDRAFT_2439 (C0GIY0)
  L-aspartate + ATP = 4-phospho-L-aspartate + ADP [RHEA:23776]
Step 2 of 3: aspartate-semialdehyde dehydrogenase (EC 1.2.1.11). Genes: asd (DealDRAFT_1422, C0GG13)
  L-aspartate 4-semialdehyde + phosphate + NADP(+) = 4-phospho-L-aspartate + NADPH + H(+) [RHEA:24284]
Step 3 of 3: homoserine dehydrogenase (EC 1.1.1.3). Genes: DealDRAFT_0280 (C0GCS1)
  L-homoserine + NADP(+) = L-aspartate 4-semialdehyde + NADPH + H(+) [RHEA:15761]

Sub-pathway: O-acetyl-L-homoserine from L-homoserine
Step 1 of 1: homoserine O-acetyltransferase (EC 2.3.1.31). Genes: metAA (DealDRAFT_0190, C0GCI1)
  L-homoserine + acetyl-CoA = O-acetyl-L-homoserine + CoA [RHEA:13701]

Pathway: L-methionine biosynthesis via de novo pathway (amino-acid biosynthesis) in Dethiobacter alkaliphilus AHT 1.
